A KEGG organism pathway
Organism: Baekduia soli (Prokaryotes > Bacteria > Actinomycetota > Baekduia)
Genes are placed on KEGG's reference pathway by orthology. The organism may not use every step.

[Reaction sequence 1 (genes listed for only part of it)]
Step 1: Phenylacetic acid => Phenylacetyl-CoA. ATP + Phenylacetic acid + CoA <=> AMP + Diphosphate + Phenylacetyl-CoA (R02539, EC 6.2.1.30). Catalysed by phenylacetate-CoA ligase: FSW04_04800.
Step 2: Phenylacetyl-CoA => 2-(1,2-Epoxy-1,2-dihydrophenyl)acetyl-CoA. Reaction R09838. No gene is listed for this step.
Step 3: 2-(1,2-Epoxy-1,2-dihydrophenyl)acetyl-CoA <=> 2-Oxepin-2(3H)-ylideneacetyl-CoA (R09837, EC 5.3.3.18). Catalysed by 2-(1,2-epoxy-1,2-dihydrophenyl)acetyl-CoA isomerase: FSW04_01535, FSW04_11740.
Step 4: 2-Oxepin-2(3H)-ylideneacetyl-CoA => 3-Oxo-5,6-dehydrosuberyl-CoA semialdehyde. Reaction R09836. No gene is listed for this step.
Step 5: 3-Oxo-5,6-dehydrosuberyl-CoA semialdehyde => 3-Oxo-5,6-dehydrosuberyl-CoA. Reaction R09820. No gene is listed for this step.
Step 6: 3-Oxo-5,6-dehydrosuberyl-CoA => 5-Carboxy-2-pentenoyl-CoA. 3-Oxo-5,6-dehydrosuberyl-CoA + CoA <=> 5-Carboxy-2-pentenoyl-CoA + Acetyl-CoA (R09839, EC 2.3.1.223). Catalysed by 2-(1,2-epoxy-1,2-dihydrophenyl)acetyl-CoA isomerase: FSW04_01535, FSW04_11740.
Step 7: 5-Carboxy-2-pentenoyl-CoA => (3S)-3-Hydroxyadipyl-CoA. 5-Carboxy-2-pentenoyl-CoA + H2O <=> (3S)-3-Hydroxyadipyl-CoA (R06942, EC 4.2.1.17). Catalysed by enoyl-CoA hydratase: FSW04_00050.
Step 8: (3S)-3-Hydroxyadipyl-CoA => 3-Oxoadipyl-CoA. (3S)-3-Hydroxyadipyl-CoA + NAD+ <=> 3-Oxoadipyl-CoA + NADH + H+ (R06941, EC 1.1.1.157). Catalysed by 3-hydroxybutyryl-CoA dehydrogenase: FSW04_21555, FSW04_00165, FSW04_22380, FSW04_24125, FSW04_20580, FSW04_25110, FSW04_25245.
Step 9: 3-Oxoadipyl-CoA => Succinyl-CoA. Reaction R00829. No gene is listed for this step.

[Further reactions]
* trans-Cinnamate => cis-3-(3-Carboxyethenyl)-3,5-cyclohexadiene-1,2-diol. trans-Cinnamate + Oxygen + NADH + H+ <=> cis-3-(3-Carboxyethenyl)-3,5-cyclohexadiene-1,2-diol + NAD+ (R06783, EC 1.14.12.19). Catalysed by 3-phenylpropionate/trans-cinnamate dioxygenase ferredoxin reductase component: FSW04_08520, FSW04_12205, FSW04_20770; 3-phenylpropionate/trans-cinnamate dioxygenase ferredoxin component: FSW04_08585.
* Phenylpropanoate => cis-3-(Carboxy-ethyl)-3,5-cyclo-hexadiene-1,2-diol. Phenylpropanoate + Oxygen + NADH + H+ <=> cis-3-(Carboxy-ethyl)-3,5-cyclo-hexadiene-1,2-diol + NAD+ (R06782, EC 1.14.12.19). Catalysed by 3-phenylpropionate/trans-cinnamate dioxygenase ferredoxin reductase component: FSW04_08520, FSW04_12205, FSW04_20770; 3-phenylpropionate/trans-cinnamate dioxygenase ferredoxin component: FSW04_08585.
* Phenylpyruvate <=> L-Phenylalanine. L-Phenylalanine + 2-Oxoglutarate <=> Phenylpyruvate + L-Glutamate (R00694, EC 2.6.1.1, 2.6.1.9). Catalysed by aspartate aminotransferase: FSW04_20870; histidinol-phosphate aminotransferase: FSW04_23565, FSW04_05145, FSW04_14280.
* D-Phenylalanine => Phenylpyruvate. D-Phenylalanine + H2O + Quinone <=> Phenylpyruvate + Ammonia + Hydroquinone (R01374, EC 1.4.5.1). Catalysed by D-amino-acid dehydrogenase: FSW04_01415, FSW04_12585.
* Phenylpyruvate => 2-Hydroxyphenylacetate. Phenylpyruvate + Oxygen <=> 2-Hydroxyphenylacetate + CO2 (R01372, EC 1.13.11.27). Catalysed by 4-hydroxyphenylpyruvate dioxygenase: hppD (FSW04_10810).
* 2-Phenylacetamide => Phenylacetic acid. 2-Phenylacetamide + H2O <=> Phenylacetic acid + Ammonia (R02540, EC 3.5.1.4). Catalysed by amidase: FSW04_02730, FSW04_17570, FSW04_11770, FSW04_08240.
* L-Phenylalanine => 2-Phenylacetamide. L-Phenylalanine + Oxygen <=> 2-Phenylacetamide + CO2 (R00698, EC 1.11.1.21). Catalysed by catalase-peroxidase: katG (FSW04_05400).
* Phenethylamine <=> Phenylacetaldehyde. Phenethylamine + Oxygen + H2O <=> Phenylacetaldehyde + Ammonia + Hydrogen peroxide (R02613, EC 1.4.3.4). Catalysed by monoamine oxidase: FSW04_22100.
* L-Phenylalanine => L-Tyrosine. Tetrahydrobiopterin + L-Phenylalanine + Oxygen <=> Dihydrobiopterin + L-Tyrosine + H2O (R01795, EC 1.14.16.1). Catalysed by phenylalanine-4-hydroxylase: FSW04_11790.

This pathway is Phenylalanine metabolism - Baekduia soli.
KEGG pathway bsol00360
Class: Metabolism > Amino acid metabolism
